Organism: Arabidopsis lyrata
Source: PlantRegMap
Method: promoter motif matches that lie in conserved elements or pass the FunTFBS conservation filter

Targets with a functional binding site (FunTFBS) (47):
318028 325917 327458 331952 334407 339396 470389 470616 470824 471340 471910 474784 475162 476028 476647 478095 478178 478618 479029 481043 484524 485048 485165 487025 487492
487555 488311 488743 489371 490852 491183 492328 493046 493912 495855 496358 904517 914546 920678 926257 929130 934847 939601 945090 945568 947463 950508

Targets with a motif in a conserved element (184):
312568, 313369, 313993, 315244, 317410, 319761, 320206, 320306, 322202, 322382, 322696, 328905, 334016, 335795, 353351, 470079, 470323, 470596, 470597, 471796, 471797, 472158, 473229, 473380, 473563,
473823, 474095, 474413, 474991, 475906, 476053, 476229, 476608, 476803, 477150, 478568, 478791, 478996, 479060, 479315, 479405, 479428, 480416, 480560, 480901, 480923, 481105, 481381, 481588, 482025,
482484, 482558, 483437, 483755, 483793, 483956, 484022, 484368, 484504, 485801, 485991, 486239, 486815, 486992, 487268, 487448, 488148, 488176, 488237, 488257, 488300, 488472, 488476, 488680, 488871,
488877, 489019, 490338, 490426, 490441, 490673, 490712, 490800, 491050, 491082, 491730, 491885, 491934, 492125, 492126, 492332, 492389, 493820, 493966, 494014, 494151, 494853, 495081, 495082, 495218,
495258, 495362, 495398, 495501, 495608, 495637, 496014, 496030, 496326, 496502, 496689, 496780, 496923, 496977, 890460, 893776, 894853, 899665, 900198, 903471, 903668, 903841, 904771, 911192, 911457,
911676, 913105, 913909, 916865, 919443, 919903, 920040, 920317, 921219, 926472, 926473, 927037, 927380, 928811, 929145, 929155, 929616, 930984, 930985, 931009, 934128, 935043, 935672, 936261, 936547,
936983, 938526, 939592, 940017, 940295, 940349, 940438, 940598, 940783, 940796, 940949, 941038, 941039, 942040, 943031, 943455, 943598, 943614, 944084, 944417, 944592, 944766, 945357, 945589, 946038,
946158, 946470, 946614, 946985, 947595, 950003, 950989, 951151, 951505

Regulon: 473685 targets
